Purine and Pyrimidine Biosynthesis in Actinokineospora enzanensis DSM 44649
Subsystem of EMBL GEMs Actinokineospora enzanensis DSM 44649, a genome-scale metabolic model of Actinokineospora enzanensis DSM 44649. It holds 22 reactions and 28 genes.
The model file names no subsystems; reactions are grouped by the subsystem or pathway that their identifiers have in BiGG, VMH, KEGG or MetaCyc, so a group may be only a fragment of its pathway.

reaction | equation | compartment | EC | gene rule | PMID
ADSS: Adenylosuccinate synthase | L-Aspartate + GTP + IMP => N6-(1,2-Dicarboxyethyl)-AMP + GDP + 2 H+ + Phosphate | cytosol | 6.3.4.4 | WP_018686657.1 | -
ADSL1r: Adenylsuccinate lyase | N6-(1,2-Dicarboxyethyl)-AMP <=> AMP + Fumarate | cytosol | 4.3.2.2 | WP_018686679.1 | -
ADSL2r: Adenylosuccinate lyase | (S)-2-[5-Amino-1-(5-phospho-D-ribosyl)imidazole-4-carboxamido]succinate <=> 5-Amino-1-(5-Phospho-D-ribosyl)imidazole-4-carboxamide + Fumarate | cytosol | 4.3.2.2 | WP_018686679.1 | -
AICART: Phosphoribosylaminoimidazolecarboxamide formyltransferase | 10-Formyltetrahydrofolate + 5-Amino-1-(5-Phospho-D-ribosyl)imidazole-4-carboxamide <=> 5-Formamido-1-(5-phospho-D-ribosyl)imidazole-4-carboxamide + 5,6,7,8-Tetrahydrofolate | cytosol | 2.1.2.3 | WP_018682748.1 | -
IMPC: IMP cyclohydrolase | H2O + IMP <=> 5-Formamido-1-(5-phospho-D-ribosyl)imidazole-4-carboxamide | cytosol | 3.5.4.10 | WP_018682748.1 | -
GARFT: Phosphoribosylglycinamide formyltransferase | 10-Formyltetrahydrofolate + N1-(5-Phospho-D-ribosyl)glycinamide <=> N2-Formyl-N1-(5-phospho-D-ribosyl)glycinamide + H+ + 5,6,7,8-Tetrahydrofolate | cytosol | 2.1.2.2 | WP_018684940.1 or WP_033400580.1 | -
PRFGS: Phosphoribosylformylglycinamidine synthase | ATP + N2-Formyl-N1-(5-phospho-D-ribosyl)glycinamide + L-Glutamine + H2O => ADP + 2-(Formamido)-N1-(5-phospho-D-ribosyl)acetamidine + L-Glutamate + H+ + Phosphate | cytosol | 6.3.5.3 | WP_018686691.1 and WP_018686692.1 | -
PRAIS: Phosphoribosylaminoimidazole synthase | ATP + 2-(Formamido)-N1-(5-phospho-D-ribosyl)acetamidine => ADP + 5-amino-1-(5-phospho-D-ribosyl)imidazole + 2 H+ + Phosphate | cytosol | 6.3.3.1 | WP_018686795.1 | -
ASPCT: Aspartate carbamoyltransferase | L-Aspartate + Carbamoyl phosphate => N-Carbamoyl-L-aspartate + H+ + Phosphate | cytosol | 2.1.3.2 | WP_018686185.1 | -
DHORTS: Dihydroorotase | (S)-Dihydroorotate + H2O <=> N-Carbamoyl-L-aspartate + H+ | cytosol | 3.5.2.3 | WP_018681528.1 or WP_018686184.1 | -
CTPS2: CTP synthase (glutamine) | ATP + L-Glutamine + H2O + UTP => ADP + CTP + L-Glutamate + 2 H+ + Phosphate | cytosol | 6.3.4.2 | WP_033401190.1 | -
DHORD2: Dihydoorotic acid dehydrogenase (quinone8) | (S)-Dihydroorotate + Ubiquinone-8 => Orotate + Ubiquinol-8 | cytosol | - | WP_084477270.1 | -
ORPT: Orotate phosphoribosyltransferase | Orotidine 5'-phosphate + Diphosphate <=> Orotate + 5-Phospho-alpha-D-ribose 1-diphosphate | cytosol | 2.4.2.10 | WP_026316995.1 | -
GLUPRT: Glutamine phosphoribosyldiphosphate amidotransferase | L-Glutamine + H2O + 5-Phospho-alpha-D-ribose 1-diphosphate => L-Glutamate + Diphosphate + 5-Phospho-beta-D-ribosylamine | cytosol | 2.4.2.14 | WP_026316586.1 or WP_084477472.1 | -
PRAGSr: Phosphoribosylglycinamide synthase | ATP + Glycine + 5-Phospho-beta-D-ribosylamine <=> ADP + N1-(5-Phospho-D-ribosyl)glycinamide + H+ + Phosphate | cytosol | 6.3.4.13 | WP_018686665.1 or WP_084477348.1 | -
GART: GAR transformylase-T | ATP + Formate + N1-(5-Phospho-D-ribosyl)glycinamide => ADP + N2-Formyl-N1-(5-phospho-D-ribosyl)glycinamide + H+ + Phosphate | cytosol | 2.1.2.- | WP_018684940.1 or WP_018685284.1 | -
DHORD5: Dihydroorotic acid (menaquinone-8) | (S)-Dihydroorotate + Menaquinone 8 => Menaquinol 8 + Orotate | cytosol | - | WP_084477270.1 | -
DHORDi: Dihydoorotic acid dehydrogenase  irreversible | (S)-Dihydroorotate + O2 => Hydrogen peroxide + Orotate | cytosol | 1.3.99.11 | WP_084477270.1 | -
IMPD: IMP dehydrogenase | H2O + IMP + NAD+ => H+ + NADH + Xanthosine 5'-phosphate | cytosol | 1.1.1.205 | WP_018687211.1 or WP_063710829.1 or WP_084477477.1 or (WP_018682723.1 and WP_018682724.1 and WP_018683214.1) | -
GMPS2: GMP synthase | ATP + L-Glutamine + H2O + Xanthosine 5'-phosphate => AMP + L-Glutamate + GMP + 2 H+ + Diphosphate | cytosol | 6.3.5.2 | WP_018682767.1 | -
OMPDC: Orotidine-5'-phosphate decarboxylase | H+ + Orotidine 5'-phosphate => CO2 + UMP | cytosol | 4.1.1.23 | WP_018686180.1 | -
PRASCSi: Phosphoribosylaminoimidazolesuccinocarboxamide synthase | 5-amino-1-(5-phospho-D-ribosyl)imidazole-4-carboxylate + L-Aspartate + ATP => (S)-2-[5-Amino-1-(5-phospho-D-ribosyl)imidazole-4-carboxamido]succinate + ADP + H+ + Phosphate | cytosol | 6.3.2.6 | WP_018686703.1 | -

Genes: WP_018686679.1, WP_018686657.1, WP_018682748.1, WP_018686185.1, WP_033401190.1, WP_084477270.1, WP_018681528.1, WP_018686184.1, WP_018684940.1, WP_033400580.1, WP_018685284.1, WP_026316586.1, WP_084477472.1, WP_018682767.1, WP_018687211.1, WP_063710829.1, WP_084477477.1, WP_018682723.1, WP_018682724.1, WP_018683214.1, WP_018686180.1, WP_026316995.1, WP_018686665.1, WP_084477348.1, WP_018686795.1, WP_018686703.1, WP_018686691.1, WP_018686692.1